FMN biosynthesis in Aureobasidium pullulans EXF-150

Class: Cofactor biosynthesis. Proteins placed by automatic annotation (unreviewed entries).

Sub-pathway: FMN from riboflavin (ATP route)
Step 1 of 1: riboflavin kinase (EC 2.7.1.26). Genes: M438DRAFT_296828 (A0A074XL26)
  riboflavin + ATP = FMN + ADP + H(+) [RHEA:14357]
